LOC_Os02g42585 targets (part 4 of 10)
Oryza sativa Japonica Group, PlantRegMap

Genes with the motif in their promoter, continued:
LOC_Os03g51780, LOC_Os03g51790, LOC_Os03g51840, LOC_Os03g51850, LOC_Os03g51900, LOC_Os03g51930, LOC_Os03g51984, LOC_Os03g52010, LOC_Os03g52020, LOC_Os03g52120, LOC_Os03g52170, LOC_Os03g52200, LOC_Os03g52210, LOC_Os03g52230, LOC_Os03g52280, LOC_Os03g52290, LOC_Os03g52300, LOC_Os03g52340, LOC_Os03g52400, LOC_Os03g52410, LOC_Os03g52430, LOC_Os03g52450, LOC_Os03g52475, LOC_Os03g52490, LOC_Os03g52570,
LOC_Os03g52594, LOC_Os03g52620, LOC_Os03g52700, LOC_Os03g52720, LOC_Os03g52750, LOC_Os03g52760, LOC_Os03g52780, LOC_Os03g52794, LOC_Os03g52810, LOC_Os03g52850, LOC_Os03g52870, LOC_Os03g52890, LOC_Os03g52920, LOC_Os03g52930, LOC_Os03g52940, LOC_Os03g52960, LOC_Os03g52970, LOC_Os03g52980, LOC_Os03g52990, LOC_Os03g53000, LOC_Os03g53030, LOC_Os03g53080, LOC_Os03g53090, LOC_Os03g53220, LOC_Os03g53240,
LOC_Os03g53260, LOC_Os03g53270, LOC_Os03g53280, LOC_Os03g53320, LOC_Os03g53350, LOC_Os03g53400, LOC_Os03g53440, LOC_Os03g53450, LOC_Os03g53470, LOC_Os03g53500, LOC_Os03g53510, LOC_Os03g53600, LOC_Os03g53620, LOC_Os03g53630, LOC_Os03g53660, LOC_Os03g53730, LOC_Os03g53740, LOC_Os03g53760, LOC_Os03g53770, LOC_Os03g53780, LOC_Os03g53800, LOC_Os03g53810, LOC_Os03g53845, LOC_Os03g53880, LOC_Os03g53890,
LOC_Os03g53920, LOC_Os03g54000, LOC_Os03g54020, LOC_Os03g54030, LOC_Os03g54084, LOC_Os03g54150, LOC_Os03g54160, LOC_Os03g54220, LOC_Os03g54230, LOC_Os03g54240, LOC_Os03g54750, LOC_Os03g54860, LOC_Os03g54880, LOC_Os03g54890, LOC_Os03g54930, LOC_Os03g54950, LOC_Os03g54960, LOC_Os03g54990, LOC_Os03g55000, LOC_Os03g55014, LOC_Os03g55030, LOC_Os03g55090, LOC_Os03g55094, LOC_Os03g55100, LOC_Os03g55140,
LOC_Os03g55150, LOC_Os03g55200, LOC_Os03g55240, LOC_Os03g55260, LOC_Os03g55300, LOC_Os03g55330, LOC_Os03g55340, LOC_Os03g55480, LOC_Os03g55670, LOC_Os03g55704, LOC_Os03g55770, LOC_Os03g55784, LOC_Os03g55810, LOC_Os03g55870, LOC_Os03g55880, LOC_Os03g55930, LOC_Os03g55940, LOC_Os03g55980, LOC_Os03g56010, LOC_Os03g56241, LOC_Os03g56260, LOC_Os03g56280, LOC_Os03g56320, LOC_Os03g56350, LOC_Os03g56360,
LOC_Os03g56370, LOC_Os03g56380, LOC_Os03g56390, LOC_Os03g56400, LOC_Os03g56440, LOC_Os03g56460, LOC_Os03g56480, LOC_Os03g56490, LOC_Os03g56590, LOC_Os03g56610, LOC_Os03g56620, LOC_Os03g56640, LOC_Os03g56670, LOC_Os03g56730, LOC_Os03g56740, LOC_Os03g56760, LOC_Os03g56800, LOC_Os03g56830, LOC_Os03g56920, LOC_Os03g56960, LOC_Os03g56970, LOC_Os03g56974, LOC_Os03g56980, LOC_Os03g57000, LOC_Os03g57010,
LOC_Os03g57030, LOC_Os03g57040, LOC_Os03g57050, LOC_Os03g57060, LOC_Os03g57070, LOC_Os03g57080, LOC_Os03g57090, LOC_Os03g57100, LOC_Os03g57130, LOC_Os03g57145, LOC_Os03g57190, LOC_Os03g57270, LOC_Os03g57280, LOC_Os03g57290, LOC_Os03g57300, LOC_Os03g57340, LOC_Os03g57349, LOC_Os03g57400, LOC_Os03g57480, LOC_Os03g57510, LOC_Os03g57530, LOC_Os03g57540, LOC_Os03g57545, LOC_Os03g57620, LOC_Os03g57660,
LOC_Os03g57680, LOC_Os03g57690, LOC_Os03g57730, LOC_Os03g57740, LOC_Os03g57830, LOC_Os03g57870, LOC_Os03g57880, LOC_Os03g57920, LOC_Os03g57930, LOC_Os03g57960, LOC_Os03g57980, LOC_Os03g58050, LOC_Os03g58120, LOC_Os03g58130, LOC_Os03g58140, LOC_Os03g58180, LOC_Os03g58204, LOC_Os03g58240, LOC_Os03g58260, LOC_Os03g58280, LOC_Os03g58364, LOC_Os03g58380, LOC_Os03g58410, LOC_Os03g58430, LOC_Os03g58500,
LOC_Os03g58580, LOC_Os03g58590, LOC_Os03g58640, LOC_Os03g58650, LOC_Os03g58690, LOC_Os03g58710, LOC_Os03g58720, LOC_Os03g58750, LOC_Os03g58764, LOC_Os03g58780, LOC_Os03g58810, LOC_Os03g58910, LOC_Os03g58920, LOC_Os03g58930, LOC_Os03g58940, LOC_Os03g58980, LOC_Os03g59010, LOC_Os03g59020, LOC_Os03g59030, LOC_Os03g59050, LOC_Os03g59140, LOC_Os03g59160, LOC_Os03g59190, LOC_Os03g59220, LOC_Os03g59250,
LOC_Os03g59310, LOC_Os03g59350, LOC_Os03g59370, LOC_Os03g59410, LOC_Os03g59460, LOC_Os03g59480, LOC_Os03g59500, LOC_Os03g59510, LOC_Os03g59520, LOC_Os03g59530, LOC_Os03g59540, LOC_Os03g59550, LOC_Os03g59560, LOC_Os03g59570, LOC_Os03g59650, LOC_Os03g59700, LOC_Os03g59710, LOC_Os03g59730, LOC_Os03g59754, LOC_Os03g59760, LOC_Os03g59780, LOC_Os03g59880, LOC_Os03g59920, LOC_Os03g59930, LOC_Os03g59950,
LOC_Os03g60020, LOC_Os03g60080, LOC_Os03g60180, LOC_Os03g60260, LOC_Os03g60360, LOC_Os03g60380, LOC_Os03g60390, LOC_Os03g60400, LOC_Os03g60440, LOC_Os03g60520, LOC_Os03g60560, LOC_Os03g60630, LOC_Os03g60660, LOC_Os03g60730, LOC_Os03g60740, LOC_Os03g60750, LOC_Os03g60760, LOC_Os03g60780, LOC_Os03g60880, LOC_Os03g60910, LOC_Os03g60920, LOC_Os03g60992, LOC_Os03g61019, LOC_Os03g61100, LOC_Os03g61130,
LOC_Os03g61140, LOC_Os03g61240, LOC_Os03g61270, LOC_Os03g61290, LOC_Os03g61330, LOC_Os03g61340, LOC_Os03g61360, LOC_Os03g61390, LOC_Os03g61470, LOC_Os03g61480, LOC_Os03g61500, LOC_Os03g61530, LOC_Os03g61540, LOC_Os03g61550, LOC_Os03g61600, LOC_Os03g61610, LOC_Os03g61700, LOC_Os03g61730, LOC_Os03g61790, LOC_Os03g61800, LOC_Os03g61840, LOC_Os03g61890, LOC_Os03g61960, LOC_Os03g61970, LOC_Os03g62040,
LOC_Os03g62070, LOC_Os03g62100, LOC_Os03g62110, LOC_Os03g62160, LOC_Os03g62170, LOC_Os03g62200, LOC_Os03g62210, LOC_Os03g62220, LOC_Os03g62230, LOC_Os03g62250, LOC_Os03g62260, LOC_Os03g62300, LOC_Os03g62360, LOC_Os03g62400, LOC_Os03g62410, LOC_Os03g62420, LOC_Os03g62430, LOC_Os03g62490, LOC_Os03g62510, LOC_Os03g62530, LOC_Os03g62570, LOC_Os03g62630, LOC_Os03g62680, LOC_Os03g62690, LOC_Os03g62700,
LOC_Os03g62720, LOC_Os03g62750, LOC_Os03g62760, LOC_Os03g62770, LOC_Os03g62780, LOC_Os03g62840, LOC_Os03g62860, LOC_Os03g62870, LOC_Os03g62920, LOC_Os03g63074, LOC_Os03g63160, LOC_Os03g63170, LOC_Os03g63210, LOC_Os03g63250, LOC_Os03g63260, LOC_Os03g63320, LOC_Os03g63390, LOC_Os03g63400, LOC_Os03g63410, LOC_Os03g63420, LOC_Os03g63440, LOC_Os03g63490, LOC_Os03g63500, LOC_Os03g63550, LOC_Os03g63554,
LOC_Os03g63580, LOC_Os03g63590, LOC_Os03g63640, LOC_Os03g63660, LOC_Os03g63670, LOC_Os03g63680, LOC_Os03g63690, LOC_Os03g63700, LOC_Os03g63720, LOC_Os03g63730, LOC_Os03g63770, LOC_Os03g63800, LOC_Os03g63860, LOC_Os03g63880, LOC_Os03g63910, LOC_Os03g63920, LOC_Os03g63930, LOC_Os03g63999, LOC_Os03g64010, LOC_Os03g64080, LOC_Os03g64140, LOC_Os03g64150, LOC_Os03g64160, LOC_Os03g64190, LOC_Os03g64219,
LOC_Os03g64350, LOC_Os03g64360, LOC_Os03g64370, LOC_Os03g64415, LOC_Os03g64420, LOC_Os04g01008, LOC_Os04g01020, LOC_Os04g01030, LOC_Os04g01110, LOC_Os04g01130, LOC_Os04g01150, LOC_Os04g01240, LOC_Os04g01280, LOC_Os04g01290, LOC_Os04g01330, LOC_Os04g01439, LOC_Os04g01480, LOC_Os04g01490, LOC_Os04g01570, LOC_Os04g01610, LOC_Os04g01620, LOC_Os04g01640, LOC_Os04g01660, LOC_Os04g01830, LOC_Os04g01920,
LOC_Os04g01950, LOC_Os04g01970, LOC_Os04g01980, LOC_Os04g01990, LOC_Os04g02100, LOC_Os04g02140, LOC_Os04g02160, LOC_Os04g02310, LOC_Os04g02330, LOC_Os04g02340, LOC_Os04g02360, LOC_Os04g02400, LOC_Os04g02470, LOC_Os04g02590, LOC_Os04g02630, LOC_Os04g02650, LOC_Os04g02660, LOC_Os04g02670, LOC_Os04g02680, LOC_Os04g02690, LOC_Os04g02710, LOC_Os04g02730, LOC_Os04g02840, LOC_Os04g02850, LOC_Os04g03000,
LOC_Os04g03200, LOC_Os04g03220, LOC_Os04g03240, LOC_Os04g03250, LOC_Os04g03360, LOC_Os04g03510, LOC_Os04g03530, LOC_Os04g03560, LOC_Os04g03600, LOC_Os04g03790, LOC_Os04g03860, LOC_Os04g03880, LOC_Os04g03910, LOC_Os04g04000, LOC_Os04g04030, LOC_Os04g04070, LOC_Os04g04120, LOC_Os04g04140, LOC_Os04g04180, LOC_Os04g04200, LOC_Os04g04230, LOC_Os04g04254, LOC_Os04g04290, LOC_Os04g04300, LOC_Os04g04310,
LOC_Os04g04320, LOC_Os04g04380, LOC_Os04g04590, LOC_Os04g04620, LOC_Os04g04660, LOC_Os04g04720, LOC_Os04g04730, LOC_Os04g04750, LOC_Os04g04780, LOC_Os04g04870, LOC_Os04g04930, LOC_Os04g04950, LOC_Os04g04970, LOC_Os04g05020, LOC_Os04g05030, LOC_Os04g05050, LOC_Os04g05060, LOC_Os04g05230, LOC_Os04g05250, LOC_Os04g05280, LOC_Os04g05330, LOC_Os04g05340, LOC_Os04g05370, LOC_Os04g05410, LOC_Os04g05430,
LOC_Os04g05460, LOC_Os04g05530, LOC_Os04g05580, LOC_Os04g05600, LOC_Os04g05630, LOC_Os04g05640, LOC_Os04g05840, LOC_Os04g05860, LOC_Os04g05870, LOC_Os04g05880, LOC_Os04g05910, LOC_Os04g05940, LOC_Os04g05960, LOC_Os04g06000, LOC_Os04g06110, LOC_Os04g06170, LOC_Os04g06244, LOC_Os04g06280, LOC_Os04g06360, LOC_Os04g06400, LOC_Os04g06560, LOC_Os04g06590, LOC_Os04g06610, LOC_Os04g06640, LOC_Os04g06734,
LOC_Os04g06780, LOC_Os04g06820, LOC_Os04g06850, LOC_Os04g06860, LOC_Os04g06870, LOC_Os04g06879, LOC_Os04g06980, LOC_Os04g07010, LOC_Os04g07090, LOC_Os04g07170, LOC_Os04g07280, LOC_Os04g07310, LOC_Os04g07330, LOC_Os04g07350, LOC_Os04g07380, LOC_Os04g07460, LOC_Os04g07470, LOC_Os04g07500, LOC_Os04g07520, LOC_Os04g07540, LOC_Os04g07630, LOC_Os04g07690, LOC_Os04g07720, LOC_Os04g07808, LOC_Os04g07850,
LOC_Os04g07920, LOC_Os04g08060, LOC_Os04g08070, LOC_Os04g08110, LOC_Os04g08160, LOC_Os04g08170, LOC_Os04g08200, LOC_Os04g08210, LOC_Os04g08240, LOC_Os04g08250, LOC_Os04g08300, LOC_Os04g08340, LOC_Os04g08360, LOC_Os04g08440, LOC_Os04g08460, LOC_Os04g08470, LOC_Os04g08480, LOC_Os04g08530, LOC_Os04g08540, LOC_Os04g08550, LOC_Os04g08600, LOC_Os04g08630, LOC_Os04g08650, LOC_Os04g08730, LOC_Os04g08792,
LOC_Os04g08796, LOC_Os04g08815, LOC_Os04g08828, LOC_Os04g09320, LOC_Os04g09330, LOC_Os04g09360, LOC_Os04g09410, LOC_Os04g09460, LOC_Os04g09480, LOC_Os04g09500, LOC_Os04g09520, LOC_Os04g09530, LOC_Os04g09550, LOC_Os04g09590, LOC_Os04g09730, LOC_Os04g09780, LOC_Os04g09790, LOC_Os04g09800, LOC_Os04g09820, LOC_Os04g09840, LOC_Os04g09910, LOC_Os04g10050, LOC_Os04g10140, LOC_Os04g10180, LOC_Os04g10210,
LOC_Os04g10214, LOC_Os04g10219, LOC_Os04g10230, LOC_Os04g10280, LOC_Os04g10330, LOC_Os04g10360, LOC_Os04g10420, LOC_Os04g10434, LOC_Os04g10460, LOC_Os04g10470, LOC_Os04g10490, LOC_Os04g10550, LOC_Os04g10569, LOC_Os04g10690, LOC_Os04g10730, LOC_Os04g10780, LOC_Os04g11070, LOC_Os04g11090, LOC_Os04g11140, LOC_Os04g11170, LOC_Os04g11230, LOC_Os04g11270, LOC_Os04g11330, LOC_Os04g11440, LOC_Os04g11450,
LOC_Os04g11540, LOC_Os04g11590, LOC_Os04g11660, LOC_Os04g11750, LOC_Os04g11790, LOC_Os04g11830, LOC_Os04g11860, LOC_Os04g11940, LOC_Os04g11956, LOC_Os04g11990, LOC_Os04g12000, LOC_Os04g12040, LOC_Os04g12070, LOC_Os04g12120, LOC_Os04g12150, LOC_Os04g12340, LOC_Os04g12360, LOC_Os04g12450, LOC_Os04g12460, LOC_Os04g12480, LOC_Os04g12530, LOC_Os04g12550, LOC_Os04g12744, LOC_Os04g12780, LOC_Os04g12790,
LOC_Os04g12850, LOC_Os04g12890, LOC_Os04g12950, LOC_Os04g13040, LOC_Os04g13080, LOC_Os04g13110, LOC_Os04g13130, LOC_Os04g13190, LOC_Os04g13210, LOC_Os04g13260, LOC_Os04g13340, LOC_Os04g13350, LOC_Os04g13410, LOC_Os04g13450, LOC_Os04g13470, LOC_Os04g13550, LOC_Os04g13580, LOC_Os04g13610, LOC_Os04g13680, LOC_Os04g13690, LOC_Os04g13710, LOC_Os04g13790, LOC_Os04g13860, LOC_Os04g13890, LOC_Os04g13930,
LOC_Os04g14090, LOC_Os04g14130, LOC_Os04g14180, LOC_Os04g14210, LOC_Os04g14270, LOC_Os04g14320, LOC_Os04g14340, LOC_Os04g14350, LOC_Os04g14360, LOC_Os04g14370, LOC_Os04g14410, LOC_Os04g14510, LOC_Os04g14530, LOC_Os04g14560, LOC_Os04g14680, LOC_Os04g14750, LOC_Os04g14790, LOC_Os04g14820, LOC_Os04g14840, LOC_Os04g14850, LOC_Os04g14890, LOC_Os04g14950, LOC_Os04g14970, LOC_Os04g14980, LOC_Os04g15000,
LOC_Os04g15550, LOC_Os04g15570, LOC_Os04g15600, LOC_Os04g15620, LOC_Os04g15680, LOC_Os04g15780, LOC_Os04g15790, LOC_Os04g15890, LOC_Os04g15900, LOC_Os04g15944, LOC_Os04g16020, LOC_Os04g16060, LOC_Os04g16070, LOC_Os04g16110, LOC_Os04g16160, LOC_Os04g16440, LOC_Os04g16580, LOC_Os04g16630, LOC_Os04g16670, LOC_Os04g16850, LOC_Os04g16870, LOC_Os04g16890, LOC_Os04g16900, LOC_Os04g16950, LOC_Os04g17064,
LOC_Os04g17120, LOC_Os04g17130, LOC_Os04g17190, LOC_Os04g17200, LOC_Os04g17220, LOC_Os04g17270, LOC_Os04g17280, LOC_Os04g17310, LOC_Os04g17340, LOC_Os04g17410, LOC_Os04g17440, LOC_Os04g17530, LOC_Os04g17590, LOC_Os04g17660, LOC_Os04g17760, LOC_Os04g17900, LOC_Os04g18110, LOC_Os04g18130, LOC_Os04g18140, LOC_Os04g18230, LOC_Os04g18244, LOC_Os04g18280, LOC_Os04g18310, LOC_Os04g18360, LOC_Os04g18400,
LOC_Os04g18410, LOC_Os04g18430, LOC_Os04g18490, LOC_Os04g18510, LOC_Os04g18530, LOC_Os04g18570, LOC_Os04g18590, LOC_Os04g18740, LOC_Os04g18780, LOC_Os04g18790, LOC_Os04g18800, LOC_Os04g18820, LOC_Os04g18900, LOC_Os04g18920, LOC_Os04g18930, LOC_Os04g18980, LOC_Os04g19390, LOC_Os04g19490, LOC_Os04g19590, LOC_Os04g19620, LOC_Os04g19710, LOC_Os04g19720, LOC_Os04g19740, LOC_Os04g19790, LOC_Os04g19830,
LOC_Os04g19850, LOC_Os04g19920, LOC_Os04g19990, LOC_Os04g20054, LOC_Os04g20090, LOC_Os04g20180, LOC_Os04g20210, LOC_Os04g20240, LOC_Os04g20280, LOC_Os04g20320, LOC_Os04g20340, LOC_Os04g20350, LOC_Os04g20360, LOC_Os04g20380, LOC_Os04g20400, LOC_Os04g20450, LOC_Os04g20510, LOC_Os04g20570, LOC_Os04g20590, LOC_Os04g20900, LOC_Os04g20910, LOC_Os04g20940, LOC_Os04g20950, LOC_Os04g20960, LOC_Os04g20990,
LOC_Os04g21020, LOC_Os04g21040, LOC_Os04g21060, LOC_Os04g21100, LOC_Os04g21110, LOC_Os04g21130, LOC_Os04g21230, LOC_Os04g21260, LOC_Os04g21360, LOC_Os04g21430, LOC_Os04g21460, LOC_Os04g21470, LOC_Os04g21570, LOC_Os04g21600, LOC_Os04g21610, LOC_Os04g21640, LOC_Os04g21650, LOC_Os04g21660, LOC_Os04g21690, LOC_Os04g21700, LOC_Os04g21740, LOC_Os04g21810, LOC_Os04g21840, LOC_Os04g21900, LOC_Os04g21980,
LOC_Os04g22040, LOC_Os04g22060, LOC_Os04g22130, LOC_Os04g22140, LOC_Os04g22210, LOC_Os04g22220, LOC_Os04g22230, LOC_Os04g22300, LOC_Os04g22330, LOC_Os04g22360, LOC_Os04g22410, LOC_Os04g22420, LOC_Os04g22440, LOC_Os04g22450, LOC_Os04g22510, LOC_Os04g22570, LOC_Os04g22640, LOC_Os04g22680, LOC_Os04g22700, LOC_Os04g22780, LOC_Os04g22820, LOC_Os04g22870, LOC_Os04g22940, LOC_Os04g22970, LOC_Os04g23000,
LOC_Os04g23040, LOC_Os04g23180, LOC_Os04g23210, LOC_Os04g23250, LOC_Os04g23340, LOC_Os04g23410, LOC_Os04g23440, LOC_Os04g23480, LOC_Os04g23500, LOC_Os04g23510, LOC_Os04g23590, LOC_Os04g23689, LOC_Os04g23710, LOC_Os04g23739, LOC_Os04g23820, LOC_Os04g23830, LOC_Os04g23849, LOC_Os04g23880, LOC_Os04g23980, LOC_Os04g23990, LOC_Os04g24000, LOC_Os04g24020, LOC_Os04g24070, LOC_Os04g24120, LOC_Os04g24140,
LOC_Os04g24165, LOC_Os04g24170, LOC_Os04g24180, LOC_Os04g24190, LOC_Os04g24200, LOC_Os04g24240, LOC_Os04g24290, LOC_Os04g24294, LOC_Os04g24350, LOC_Os04g24520, LOC_Os04g24540, LOC_Os04g24600, LOC_Os04g24610, LOC_Os04g24710, LOC_Os04g24820, LOC_Os04g24840, LOC_Os04g24900, LOC_Os04g24930, LOC_Os04g24950, LOC_Os04g24960, LOC_Os04g24970, LOC_Os04g25060, LOC_Os04g25070, LOC_Os04g25080, LOC_Os04g25180,
LOC_Os04g25280, LOC_Os04g25290, LOC_Os04g25320, LOC_Os04g25400, LOC_Os04g25480, LOC_Os04g25490, LOC_Os04g25550, LOC_Os04g25600, LOC_Os04g25650, LOC_Os04g25660, LOC_Os04g25770, LOC_Os04g25790, LOC_Os04g25820, LOC_Os04g25840, LOC_Os04g25990, LOC_Os04g26010, LOC_Os04g26090, LOC_Os04g26140, LOC_Os04g26200, LOC_Os04g26350, LOC_Os04g26360, LOC_Os04g26420, LOC_Os04g26510, LOC_Os04g26520, LOC_Os04g26540,
LOC_Os04g26590, LOC_Os04g26620, LOC_Os04g26640, LOC_Os04g26680, LOC_Os04g26700, LOC_Os04g26730, LOC_Os04g26841, LOC_Os04g26870, LOC_Os04g26890, LOC_Os04g26930, LOC_Os04g26994, LOC_Os04g27050, LOC_Os04g27080, LOC_Os04g27200, LOC_Os04g27220, LOC_Os04g27330, LOC_Os04g27380, LOC_Os04g27410, LOC_Os04g27420, LOC_Os04g27480, LOC_Os04g27530, LOC_Os04g27560, LOC_Os04g27570, LOC_Os04g27600, LOC_Os04g27690,
LOC_Os04g27700, LOC_Os04g27740, LOC_Os04g27750, LOC_Os04g27810, LOC_Os04g27820, LOC_Os04g27840, LOC_Os04g27850, LOC_Os04g27860, LOC_Os04g27870, LOC_Os04g27880, LOC_Os04g27930, LOC_Os04g27960, LOC_Os04g27990, LOC_Os04g28010, LOC_Os04g28040, LOC_Os04g28060, LOC_Os04g28074, LOC_Os04g28100, LOC_Os04g28170, LOC_Os04g28180, LOC_Os04g28270, LOC_Os04g28280, LOC_Os04g28290, LOC_Os04g28300, LOC_Os04g28310,
LOC_Os04g28320, LOC_Os04g28330, LOC_Os04g28360, LOC_Os04g28370, LOC_Os04g28390, LOC_Os04g28440, LOC_Os04g28470, LOC_Os04g28490, LOC_Os04g28560, LOC_Os04g28630, LOC_Os04g28700, LOC_Os04g28720, LOC_Os04g28830, LOC_Os04g28840, LOC_Os04g28880, LOC_Os04g28980, LOC_Os04g28990, LOC_Os04g29010, LOC_Os04g29040, LOC_Os04g29050, LOC_Os04g29060, LOC_Os04g29240, LOC_Os04g29250, LOC_Os04g29380, LOC_Os04g29410,
LOC_Os04g29440, LOC_Os04g29469, LOC_Os04g29610, LOC_Os04g29730, LOC_Os04g29770, LOC_Os04g29780, LOC_Os04g29790, LOC_Os04g29850, LOC_Os04g29950, LOC_Os04g30000, LOC_Os04g30020, LOC_Os04g30070, LOC_Os04g30080, LOC_Os04g30150, LOC_Os04g30200, LOC_Os04g30210, LOC_Os04g30220, LOC_Os04g30230, LOC_Os04g30410, LOC_Os04g30430, LOC_Os04g30470, LOC_Os04g30480, LOC_Os04g30570, LOC_Os04g30680, LOC_Os04g30740,
LOC_Os04g30780, LOC_Os04g30810, LOC_Os04g30820, LOC_Os04g30880, LOC_Os04g30980, LOC_Os04g31000, LOC_Os04g31010, LOC_Os04g31040, LOC_Os04g31130, LOC_Os04g31190, LOC_Os04g31240, LOC_Os04g31270, LOC_Os04g31310, LOC_Os04g31320, LOC_Os04g31340, LOC_Os04g31500, LOC_Os04g31530, LOC_Os04g31540, LOC_Os04g31570, LOC_Os04g31580, LOC_Os04g31670, LOC_Os04g31690, LOC_Os04g31700, LOC_Os04g31720, LOC_Os04g31804,
LOC_Os04g31820, LOC_Os04g31840, LOC_Os04g31850, LOC_Os04g31870, LOC_Os04g31910, LOC_Os04g31960, LOC_Os04g32010, LOC_Os04g32060, LOC_Os04g32080, LOC_Os04g32090, LOC_Os04g32120, LOC_Os04g32160, LOC_Os04g32180, LOC_Os04g32190, LOC_Os04g32220, LOC_Os04g32250, LOC_Os04g32260, LOC_Os04g32290, LOC_Os04g32300, LOC_Os04g32310, LOC_Os04g32320, LOC_Os04g32390, LOC_Os04g32430, LOC_Os04g32460, LOC_Os04g32490,
LOC_Os04g32510, LOC_Os04g32570, LOC_Os04g32590, LOC_Os04g32600, LOC_Os04g32610, LOC_Os04g32650, LOC_Os04g32700, LOC_Os04g32710, LOC_Os04g32720, LOC_Os04g32760, LOC_Os04g32790, LOC_Os04g32870, LOC_Os04g32890, LOC_Os04g32900, LOC_Os04g33020, LOC_Os04g33040, LOC_Os04g33080, LOC_Os04g33110, LOC_Os04g33115, LOC_Os04g33130, LOC_Os04g33180, LOC_Os04g33210, LOC_Os04g33280, LOC_Os04g33300, LOC_Os04g33310,
LOC_Os04g33330, LOC_Os04g33400, LOC_Os04g33460, LOC_Os04g33470, LOC_Os04g33480, LOC_Os04g33550, LOC_Os04g33600, LOC_Os04g33620, LOC_Os04g33630, LOC_Os04g33640, LOC_Os04g33650, LOC_Os04g33670, LOC_Os04g33710, LOC_Os04g33720, LOC_Os04g33770, LOC_Os04g33820, LOC_Os04g33840, LOC_Os04g33885, LOC_Os04g33890, LOC_Os04g33920, LOC_Os04g33980, LOC_Os04g34030, LOC_Os04g34040, LOC_Os04g34050, LOC_Os04g34130,
LOC_Os04g34180, LOC_Os04g34220, LOC_Os04g34340, LOC_Os04g34500, LOC_Os04g34550, LOC_Os04g34580, LOC_Os04g34590, LOC_Os04g34640, LOC_Os04g34650, LOC_Os04g34670, LOC_Os04g34690, LOC_Os04g34740, LOC_Os04g34760, LOC_Os04g34850, LOC_Os04g34890, LOC_Os04g34970, LOC_Os04g34976, LOC_Os04g34984, LOC_Os04g35020, LOC_Os04g35030, LOC_Os04g35160, LOC_Os04g35170, LOC_Os04g35220, LOC_Os04g35250, LOC_Os04g35260,
LOC_Os04g35270, LOC_Os04g35290, LOC_Os04g35300, LOC_Os04g35305, LOC_Os04g35330, LOC_Os04g35390, LOC_Os04g35480, LOC_Os04g35490, LOC_Os04g35500, LOC_Os04g35520, LOC_Os04g35534, LOC_Os04g35580, LOC_Os04g35650, LOC_Os04g35670, LOC_Os04g35690, LOC_Os04g35700, LOC_Os04g35730, LOC_Os04g35760, LOC_Os04g35770, LOC_Os04g35860, LOC_Os04g35864, LOC_Os04g35880, LOC_Os04g35910, LOC_Os04g35930, LOC_Os04g35950,
LOC_Os04g35990, LOC_Os04g36000, LOC_Os04g36058, LOC_Os04g36600, LOC_Os04g36610, LOC_Os04g36620, LOC_Os04g36630, LOC_Os04g36640, LOC_Os04g36680, LOC_Os04g36730, LOC_Os04g36770, LOC_Os04g36840, LOC_Os04g36880, LOC_Os04g37430, LOC_Os04g37460, LOC_Os04g37470, LOC_Os04g37510, LOC_Os04g37520, LOC_Os04g37530, LOC_Os04g37590, LOC_Os04g37600, LOC_Os04g37630, LOC_Os04g37640, LOC_Os04g37650, LOC_Os04g37660,
LOC_Os04g37690, LOC_Os04g37740, LOC_Os04g37830, LOC_Os04g37860, LOC_Os04g37890, LOC_Os04g37930, LOC_Os04g37940, LOC_Os04g37960, LOC_Os04g38000, LOC_Os04g38042, LOC_Os04g38060, LOC_Os04g38070, LOC_Os04g38160, LOC_Os04g38230, LOC_Os04g38250, LOC_Os04g38274, LOC_Os04g38310, LOC_Os04g38330, LOC_Os04g38380, LOC_Os04g38400, LOC_Os04g38500, LOC_Os04g38510, LOC_Os04g38520, LOC_Os04g38525, LOC_Os04g38560,
LOC_Os04g38580, LOC_Os04g38620, LOC_Os04g38630, LOC_Os04g38700, LOC_Os04g38730, LOC_Os04g38800, LOC_Os04g38850, LOC_Os04g38885, LOC_Os04g38930, LOC_Os04g38980, LOC_Os04g39000, LOC_Os04g39050, LOC_Os04g39070, LOC_Os04g39100, LOC_Os04g39150, LOC_Os04g39160, LOC_Os04g39210, LOC_Os04g39220, LOC_Os04g39250, LOC_Os04g39360, LOC_Os04g39400, LOC_Os04g39410, LOC_Os04g39470, LOC_Os04g39520, LOC_Os04g39570,
LOC_Os04g39650, LOC_Os04g39700, LOC_Os04g39720, LOC_Os04g39740, LOC_Os04g39770, LOC_Os04g39800, LOC_Os04g39890, LOC_Os04g39990, LOC_Os04g40000, LOC_Os04g40010, LOC_Os04g40040, LOC_Os04g40110, LOC_Os04g40130, LOC_Os04g40250, LOC_Os04g40270, LOC_Os04g40320, LOC_Os04g40330, LOC_Os04g40370, LOC_Os04g40380, LOC_Os04g40390, LOC_Os04g40400, LOC_Os04g40475, LOC_Os04g40490, LOC_Os04g40500, LOC_Os04g40520,
LOC_Os04g40720, LOC_Os04g40730, LOC_Os04g40740, LOC_Os04g40750, LOC_Os04g40790, LOC_Os04g40840, LOC_Os04g40850, LOC_Os04g40880, LOC_Os04g40900, LOC_Os04g40970, LOC_Os04g41000, LOC_Os04g41010, LOC_Os04g41020, LOC_Os04g41050, LOC_Os04g41080, LOC_Os04g41100, LOC_Os04g41120, LOC_Os04g41140, LOC_Os04g41150, LOC_Os04g41189, LOC_Os04g41200, LOC_Os04g41220, LOC_Os04g41238, LOC_Os04g41280, LOC_Os04g41300,
LOC_Os04g41320, LOC_Os04g41450, LOC_Os04g41510, LOC_Os04g41580, LOC_Os04g41630, LOC_Os04g41660, LOC_Os04g41790, LOC_Os04g41820, LOC_Os04g41840, LOC_Os04g41900, LOC_Os04g41970, LOC_Os04g41990, LOC_Os04g42010, LOC_Os04g42090, LOC_Os04g42095, LOC_Os04g42120, LOC_Os04g42189, LOC_Os04g42200, LOC_Os04g42220, LOC_Os04g42230, LOC_Os04g42270, LOC_Os04g42280, LOC_Os04g42380, LOC_Os04g42451, LOC_Os04g42530,
LOC_Os04g42580, LOC_Os04g42720, LOC_Os04g42730, LOC_Os04g42800, LOC_Os04g42870, LOC_Os04g42880, LOC_Os04g42930, LOC_Os04g42960, LOC_Os04g42970, LOC_Os04g42990, LOC_Os04g43030, LOC_Os04g43050, LOC_Os04g43080, LOC_Os04g43120, LOC_Os04g43140, LOC_Os04g43164, LOC_Os04g43170, LOC_Os04g43340, LOC_Os04g43350, LOC_Os04g43370, LOC_Os04g43380, LOC_Os04g43420, LOC_Os04g43430, LOC_Os04g43450, LOC_Os04g43550,
LOC_Os04g43590, LOC_Os04g43610, LOC_Os04g43650, LOC_Os04g43690, LOC_Os04g43700, LOC_Os04g43750, LOC_Os04g43770, LOC_Os04g43790, LOC_Os04g43880, LOC_Os04g43910, LOC_Os04g43922, LOC_Os04g43930, LOC_Os04g43960, LOC_Os04g43970, LOC_Os04g44050, LOC_Os04g44060, LOC_Os04g44070, LOC_Os04g44080, LOC_Os04g44090, LOC_Os04g44140, LOC_Os04g44170, LOC_Os04g44180, LOC_Os04g44240, LOC_Os04g44270, LOC_Os04g44290,
LOC_Os04g44380, LOC_Os04g44390, LOC_Os04g44420, LOC_Os04g44430, LOC_Os04g44480, LOC_Os04g44540, LOC_Os04g44550, LOC_Os04g44620, LOC_Os04g44640, LOC_Os04g44660, LOC_Os04g44670, LOC_Os04g44690, LOC_Os04g44710, LOC_Os04g44760, LOC_Os04g44770, LOC_Os04g44810, LOC_Os04g44820, LOC_Os04g44880, LOC_Os04g44960, LOC_Os04g45030, LOC_Os04g45040, LOC_Os04g45050, LOC_Os04g45220, LOC_Os04g45280, LOC_Os04g45300,
LOC_Os04g45310, LOC_Os04g45360, LOC_Os04g45440, LOC_Os04g45540, LOC_Os04g45550, LOC_Os04g45620, LOC_Os04g45650, LOC_Os04g45670, LOC_Os04g45690, LOC_Os04g45750, LOC_Os04g45821, LOC_Os04g45834, LOC_Os04g45870, LOC_Os04g45900, LOC_Os04g45910, LOC_Os04g45940, LOC_Os04g45950, LOC_Os04g46010, LOC_Os04g46030, LOC_Os04g46040, LOC_Os04g46100, LOC_Os04g46110, LOC_Os04g46160, LOC_Os04g46170, LOC_Os04g46190,
LOC_Os04g46260, LOC_Os04g46270, LOC_Os04g46310, LOC_Os04g46360, LOC_Os04g46370, LOC_Os04g46380, LOC_Os04g46384, LOC_Os04g46500, LOC_Os04g46610, LOC_Os04g46620, LOC_Os04g46639, LOC_Os04g46700, LOC_Os04g46770, LOC_Os04g46790, LOC_Os04g46800, LOC_Os04g46870, LOC_Os04g46894, LOC_Os04g47010, LOC_Os04g47030, LOC_Os04g47090, LOC_Os04g47110, LOC_Os04g47140, LOC_Os04g47190, LOC_Os04g47270, LOC_Os04g47280,
LOC_Os04g47300, LOC_Os04g47370, LOC_Os04g47380, LOC_Os04g47410, LOC_Os04g47470, LOC_Os04g47480, LOC_Os04g47520, LOC_Os04g47570, LOC_Os04g47590, LOC_Os04g47630, LOC_Os04g47640, LOC_Os04g47650, LOC_Os04g47680, LOC_Os04g47740, LOC_Os04g47780, LOC_Os04g47810, LOC_Os04g47830, LOC_Os04g47900, LOC_Os04g47912, LOC_Os04g47940, LOC_Os04g47950, LOC_Os04g47960, LOC_Os04g48020, LOC_Os04g48060, LOC_Os04g48080,
LOC_Os04g48140, LOC_Os04g48180, LOC_Os04g48240, LOC_Os04g48310, LOC_Os04g48320, LOC_Os04g48330, LOC_Os04g48350, LOC_Os04g48440, LOC_Os04g48480, LOC_Os04g48500, LOC_Os04g48570, LOC_Os04g48580, LOC_Os04g48630, LOC_Os04g48690, LOC_Os04g48700, LOC_Os04g48710, LOC_Os04g48780, LOC_Os04g48800, LOC_Os04g48810, LOC_Os04g48820, LOC_Os04g49020, LOC_Os04g49050, LOC_Os04g49060, LOC_Os04g49070, LOC_Os04g49080,
LOC_Os04g49110, LOC_Os04g49180, LOC_Os04g49220, LOC_Os04g49270, LOC_Os04g49280, LOC_Os04g49500, LOC_Os04g49520, LOC_Os04g49530, LOC_Os04g49580, LOC_Os04g49600, LOC_Os04g49610, LOC_Os04g49685, LOC_Os04g49780, LOC_Os04g49830, LOC_Os04g49840, LOC_Os04g49860, LOC_Os04g49880, LOC_Os04g49954, LOC_Os04g49960, LOC_Os04g50040, LOC_Os04g50090, LOC_Os04g50100, LOC_Os04g50130, LOC_Os04g50168, LOC_Os04g50180,
LOC_Os04g50208, LOC_Os04g50212, LOC_Os04g50660, LOC_Os04g50670, LOC_Os04g50720, LOC_Os04g50750, LOC_Os04g50760, LOC_Os04g50840, LOC_Os04g50864, LOC_Os04g50910, LOC_Os04g50990, LOC_Os04g51009, LOC_Os04g51020, LOC_Os04g51050, LOC_Os04g51130, LOC_Os04g51140, LOC_Os04g51240, LOC_Os04g51250, LOC_Os04g51270, LOC_Os04g51280, LOC_Os04g51320, LOC_Os04g51360, LOC_Os04g51420, LOC_Os04g51480, LOC_Os04g51540,
LOC_Os04g51630, LOC_Os04g51640, LOC_Os04g51650, LOC_Os04g51680, LOC_Os04g51700, LOC_Os04g51760, LOC_Os04g51800, LOC_Os04g51809, LOC_Os04g51850, LOC_Os04g51900, LOC_Os04g51960, LOC_Os04g51990, LOC_Os04g52040, LOC_Os04g52050, LOC_Os04g52100, LOC_Os04g52130, LOC_Os04g52240, LOC_Os04g52250, LOC_Os04g52260, LOC_Os04g52290, LOC_Os04g52300, LOC_Os04g52340, LOC_Os04g52361, LOC_Os04g52400, LOC_Os04g52420,
LOC_Os04g52510, LOC_Os04g52540, LOC_Os04g52560, LOC_Os04g52570, LOC_Os04g52580, LOC_Os04g52600, LOC_Os04g52614, LOC_Os04g52680, LOC_Os04g52684, LOC_Os04g52700, LOC_Os04g52710, LOC_Os04g52725, LOC_Os04g52740, LOC_Os04g52760, LOC_Os04g52770, LOC_Os04g52800, LOC_Os04g52820, LOC_Os04g52850, LOC_Os04g53030, LOC_Os04g53110, LOC_Os04g53170, LOC_Os04g53214, LOC_Os04g53330, LOC_Os04g53340, LOC_Os04g53380,
LOC_Os04g53410, LOC_Os04g53490, LOC_Os04g53544, LOC_Os04g53550, LOC_Os04g53600, LOC_Os04g53612, LOC_Os04g53620, LOC_Os04g53650, LOC_Os04g53660, LOC_Os04g53670, LOC_Os04g53680, LOC_Os04g53730, LOC_Os04g53790, LOC_Os04g53830, LOC_Os04g53870, LOC_Os04g53930, LOC_Os04g53994, LOC_Os04g54090, LOC_Os04g54190, LOC_Os04g54210, LOC_Os04g54270, LOC_Os04g54330, LOC_Os04g54340, LOC_Os04g54380, LOC_Os04g54390
